Alanine, aspartate and glutamate metabolism - Limosilactobacillus frumenti
KEGG pathway lfn00250
Organism: Limosilactobacillus frumenti (Prokaryotes > Bacteria > Bacilli > Limosilactobacillus)
Projected from a reference pathway through KEGG orthologs, so not all of it need apply to this organism.
Class: Metabolism > Amino acid metabolism

[Reactions]
L-Glutamate => L-Glutamine. ATP + L-Glutamate + Ammonia <=> ADP + Orthophosphate + L-Glutamine (R00253, EC 6.3.1.2). Catalysed by glutamine synthetase: LF145_05455.
L-Glutamine => Ammonia + L-Glutamate. L-Glutamine + H2O <=> L-Glutamate + Ammonia (R00256, EC 3.5.1.2, 6.3.5.5). Catalysed by carbamoyl-phosphate synthase large subunit: LF145_04390; carbamoyl-phosphate synthase small subunit: LF145_04395; phosphoribosylformylglycinamidine synthase subunit PurQ / glutaminase: purQ (LF145_00495).
L-Glutamine => Carbamoyl phosphate. 2 ATP + L-Glutamine + HCO3- + H2O <=> 2 ADP + Orthophosphate + L-Glutamate + Carbamoyl phosphate (R00575, EC 6.3.5.5). Catalysed by carbamoyl-phosphate synthase large subunit: LF145_04390; carbamoyl-phosphate synthase small subunit: LF145_04395.
L-Glutamine => D-Glucosamine 6-phosphate. L-Glutamine + D-Fructose 6-phosphate <=> L-Glutamate + D-Glucosamine 6-phosphate (R00768, EC 2.6.1.16). Catalysed by glutamine---fructose-6-phosphate transaminase (isomerizing): glmS (LF145_02105).
L-Glutamine => 5-Phosphoribosylamine. 5-Phosphoribosylamine + Diphosphate + L-Glutamate <=> L-Glutamine + 5-Phospho-alpha-D-ribose 1-diphosphate + H2O (R01072, EC 2.4.2.14). Catalysed by amidophosphoribosyltransferase: LF145_00505.
L-Aspartate => L-Asparagine. ATP + L-Aspartate + Ammonia <=> AMP + Diphosphate + L-Asparagine (R00483, EC 6.3.1.1). Catalysed by aspartate--ammonia ligase: LF145_08580.
L-Asparagine => L-Aspartate. L-Asparagine + H2O <=> L-Aspartate + Ammonia (R00485, EC 3.5.1.1). Catalysed by L-asparaginase: LF145_08660.
L-Aspartate <=> D-Aspartate (R00491, EC 5.1.1.13). Catalysed by aspartate racemase: LF145_01515.
L-Aspartate <=> L-Asparagine. ATP + L-Aspartate + L-Glutamine + H2O <=> AMP + Diphosphate + L-Asparagine + L-Glutamate (R00578, EC 6.3.5.4). Catalysed by asparagine synthase (glutamine-hydrolysing): asnB (LF145_08675).
L-Aspartate => N6-(1,2-Dicarboxyethyl)-AMP. GTP + IMP + L-Aspartate <=> GDP + Orthophosphate + N6-(1,2-Dicarboxyethyl)-AMP (R01135, EC 6.3.4.4). Catalysed by adenylosuccinate synthase: LF145_00275.
N6-(1,2-Dicarboxyethyl)-AMP => Fumarate. N6-(1,2-Dicarboxyethyl)-AMP <=> Fumarate + AMP (R01083, EC 4.3.2.2). Catalysed by adenylosuccinate lyase: purB (LF145_00460).
L-Aspartate => N-Carbamoyl-L-aspartate. Carbamoyl phosphate + L-Aspartate <=> Orthophosphate + N-Carbamoyl-L-aspartate (R01397, EC 2.1.3.2). Catalysed by aspartate carbamoyltransferase catalytic subunit: LF145_04880.
L-Aspartate => N-(L-Arginino)succinate. ATP + L-Citrulline + L-Aspartate <=> AMP + Diphosphate + N-(L-Arginino)succinate (R01954, EC 6.3.4.5). Catalysed by argininosuccinate synthase: LF145_03735.
N-(L-Arginino)succinate => Fumarate. N-(L-Arginino)succinate <=> Fumarate + L-Arginine (R01086, EC 4.3.2.1). Catalysed by argininosuccinate lyase: argH (LF145_03740).
